Xylogalacturonan biosynthesis

Organism: Oryza australiensis
Source: Plant Reactome R-OAU-5655010; GO: xylogalacturonan metabolic process (GO:0010398)

Inferred computationally, by protein orthology, from the curated rice pathway; names of forms and residue numbers follow that pathway's proteins.

Parent pathway: Carbohydrate metabolism

Steps:

Reaction 1: homogalacturonan + UDP-xyl => xylogalacturonan + UDP
homogalacturonan + UDP-Xyl => xylogalacturonan + UDP
Compartment: Golgi lumen
Enzyme or catalyst: xylosyltransferase, UDP-xylosyltransferase activity
Where:
  UDP-Xyl = UDP-alpha-D-xylose(2-)
  xylosyltransferase = any of Homologues of XGD like (LOC_Os06g46700), Homologues of XGD like (LOC_Os07g09050)
  Homologues of XGD like (LOC_Os06g46700) = any of AuLcomp62943_c0_seq1, AuLcomp62923_c0_seq1
  Homologues of XGD like (LOC_Os07g09050) = any of AuLcomp563656_c0_seq1, AuLcomp563060_c0_seq1

Members (4): AuLcomp563060_c0_seq1, AuLcomp563656_c0_seq1, AuLcomp62923_c0_seq1, AuLcomp62943_c0_seq1